Sulfur relay system - Stenotrophomonas geniculata
KEGG pathway sgen04122
Organism: Stenotrophomonas geniculata (Prokaryotes > Bacteria > other Gammaproteobacteria > Stenotrophomonas)
Derived from the reference map by orthology, which does not show that the pathway is active here.
Class: Genetic Information Processing > Folding, sorting and degradation

## Interactions and regulation (reference wiring, genes placed by orthology)
RKE57_11940 [moaD] binds moeB.
RKE57_11940 [moaD] activates RKE57_11935 [MOCS2B].

## Genes
RKE57_07060: sulfurtransferase [K01011; EC 2.8.1.1, 2.8.1.2]
mnmA (RKE57_10140): tRNA 2-thiouridine(34) synthase MnmA [K00566; EC 2.8.1.13]
RKE57_11935: molybdenum cofactor biosynthesis protein MoaE [K03635; EC 2.8.1.12]
moaA (RKE57_11955): GTP 3',8-cyclase MoaA [K03639; EC 4.1.99.22]
RKE57_11940: MoaD/ThiS family protein [K03636]
moeB (RKE57_08890): molybdopterin-synthase adenylyltransferase MoeB [K21147; EC 2.7.7.80, 2.7.7.-, 2.8.1.11, 2.8.1.-]
moaCB (RKE57_11950): bifunctional molybdenum cofactor biosynthesis protein MoaC/MoaB [K03637; EC 4.6.1.17]
thiS (RKE57_16675): sulfur carrier protein ThiS [K03154]
